Hydrogen sulfide biosynthesis in Bacillus methanolicus MGA3

Class: Sulfur metabolism. Proteins placed by automatic annotation (unreviewed entries).

Sub-pathway: sulfite from sulfate
Step 1 of 3: sulfate adenylyltransferase (EC 2.7.7.4). Genes: sat (BMMGA3_02560, I3E358)
  sulfate + ATP + H(+) = adenosine 5'-phosphosulfate + diphosphate [RHEA:18133]
Step 2 of 3: adenylyl-sulfate kinase (EC 2.7.1.25). Genes: cysC (BMMGA3_02565, I3E357)
  adenosine 5'-phosphosulfate + ATP = 3'-phosphoadenylyl sulfate + ADP + H(+) [RHEA:24152]
